Lipoprotein biosynthesis (signal peptide cleavage) in Brevibacterium casei S18

Class: Protein modification. Proteins placed by automatic annotation (unreviewed entries).

Other members. Genes: lspA (C272_12884, K9AF84), lspA (C272_09524, K9AZL4)
